Glycerol degradation via glycerol kinase pathway in Klebsiella aerogenes KCTC 2190

Class: Polyol metabolism. Proteins placed by automatic annotation (unreviewed entries).

Sub-pathway: sn-glycerol 3-phosphate from glycerol
Step 1 of 1: glycerol kinase (EC 2.7.1.30). Genes: glpK (EAE_06510, A0A0H3FNC6)
  glycerol + ATP = sn-glycerol 3-phosphate + ADP + H(+) [RHEA:21644]

Sub-pathway: glycerone phosphate from sn-glycerol 3-phosphate (anaerobic route)
Step 1 of 1: glycerol-3-phosphate dehydrogenase (EC 1.1.5.3). Genes: glpA (EAE_24265, A0A0H3FYZ0), glpB (EAE_24270, A0A0H3FZD4)
  a quinone + sn-glycerol 3-phosphate = dihydroxyacetone phosphate + a quinol [RHEA:18977]
